Target: PCDHGA11
Organism: Homo sapiens
Evidence: text mining, prediction, high-throughput screens or automatic expansion of pathway diagrams; not curated as such by hand
Identifier: Q9Y5H2
Protein name: Protocadherin gamma-A11

Text-mined or predicted regulation:
- Transcription factors without a cited paper, each regulates transcription of PCDHGA11: CTCF [ENCODE-proximal, PAZAR, DoRothEA confidence D]; EP300 [ENCODE-distal]; RAD21 [ENCODE-proximal]